Fatty acid biosynthesis - Pyrobaculum neutrophilum
KEGG pathway tne00061
Organism: Pyrobaculum neutrophilum (Prokaryotes > Archaea > Thermoproteota > Pyrobaculum)
Genes are placed on KEGG's reference pathway by orthology. The organism may not use every step.
Class: Metabolism > Lipid metabolism

[Reactions]
* Acetoacetyl-[acp] <=> (3R)-3-Hydroxybutanoyl-[acyl-carrier protein]. (3R)-3-Hydroxybutanoyl-[acyl-carrier protein] + NADP+ <=> Acetoacetyl-[acp] + NADPH + H+ (R04533, EC 1.1.1.100). Catalysed by 3-oxoacyl-[acyl-carrier protein] reductase: Tneu_0044.
* 3-Oxohexanoyl-[acp] <=> (3R)-3-Hydroxyhexanoyl-[acyl-carrier protein]. (3R)-3-Hydroxyhexanoyl-[acyl-carrier protein] + NADP+ <=> 3-Oxohexanoyl-[acp] + NADPH + H+ (R04953, EC 1.1.1.100). Catalysed by 3-oxoacyl-[acyl-carrier protein] reductase: Tneu_0044.
* 3-Oxooctanoyl-[acp] <=> (3R)-3-Hydroxyoctanoyl-[acyl-carrier protein]. (3R)-3-Hydroxyoctanoyl-[acyl-carrier protein] + NADP+ <=> 3-Oxooctanoyl-[acp] + NADPH + H+ (R04536, EC 1.1.1.100). Catalysed by 3-oxoacyl-[acyl-carrier protein] reductase: Tneu_0044.
* 3-Oxodecanoyl-[acp] <=> (3R)-3-Hydroxydecanoyl-[acyl-carrier protein]. (3R)-3-Hydroxydecanoyl-[acyl-carrier protein] + NADP+ <=> 3-Oxodecanoyl-[acp] + NADPH (R04534, EC 1.1.1.100). Catalysed by 3-oxoacyl-[acyl-carrier protein] reductase: Tneu_0044.
* 3-Oxododecanoyl-[acp] <=> (3R)-3-Hydroxydodecanoyl-[acyl-carrier protein]. (3R)-3-Hydroxydodecanoyl-[acyl-carrier protein] + NADP+ <=> 3-Oxododecanoyl-[acp] + NADPH + H+ (R04964, EC 1.1.1.100). Catalysed by 3-oxoacyl-[acyl-carrier protein] reductase: Tneu_0044.
* 3-Oxotetradecanoyl-[acp] <=> (3R)-3-Hydroxytetradecanoyl-[acyl-carrier protein]. (3R)-3-Hydroxytetradecanoyl-[acyl-carrier protein] + NADP+ <=> 3-Oxotetradecanoyl-[acp] + NADPH + H+ (R04566, EC 1.1.1.100). Catalysed by 3-oxoacyl-[acyl-carrier protein] reductase: Tneu_0044.
* 3-Oxohexadecanoyl-[acp] <=> (3R)-3-Hydroxypalmitoyl-[acyl-carrier protein]. (3R)-3-Hydroxypalmitoyl-[acyl-carrier protein] + NADP+ <=> 3-Oxohexadecanoyl-[acp] + NADPH + H+ (R04543, EC 1.1.1.100). Catalysed by 3-oxoacyl-[acyl-carrier protein] reductase: Tneu_0044.
* 3-Oxoacyl-[acyl-carrier protein] <=> (3R)-3-Hydroxyacyl-[acyl-carrier protein]. (3R)-3-Hydroxyacyl-[acyl-carrier protein] + NADP+ <=> 3-Oxoacyl-[acyl-carrier protein] + NADPH + H+ (R02767, EC 1.1.1.100). Catalysed by 3-oxoacyl-[acyl-carrier protein] reductase: Tneu_0044.
* 3-Oxostearoyl-[acp] <=> (3R)-3-Hydroxyoctadecanoyl-[acyl-carrier protein]. 3-Oxostearoyl-[acp] + NADPH + H+ <=> (3R)-3-Hydroxyoctadecanoyl-[acyl-carrier protein] + NADP+ (R07763, EC 1.1.1.100). Catalysed by 3-oxoacyl-[acyl-carrier protein] reductase: Tneu_0044.
